MapMan bin: Protein biosynthesis > ribosome biogenesis > small ribosomal subunit (SSU) > SSU proteome > component RPS28
Species: Saccharum spontaneum
Database: MapMan bin assignment (PLAZA 5.0)
Identifier: 17.1.3.1.30
Parent bin: Protein biosynthesis > ribosome biogenesis > small ribosomal subunit (SSU) > SSU proteome

Genes assigned to this bin (4):
Sspon.01G0050940-1C, Sspon.01G0050940-2D, Sspon.01G0052750-1C, Sspon.01G0052750-2D
